Viral life cycle - HIV-1 - Serratia nevei
KEGG pathway snev03250
Organism: Serratia nevei (Prokaryotes > Bacteria > Enterobacteria > Serratia)
Projected from a reference pathway through KEGG orthologs, so not all of it need apply to this organism.
Class: Genetic Information Processing > Information processing in viruses

Genes
ppiA (OI978_08100): peptidylprolyl isomerase A [K03767; EC 5.2.1.8]
